Organism: Aspergillus turcosus. Proteins placed by automatic annotation (unreviewed entries).

Sub-pathway: (R)-pantoate from 3-methyl-2-oxobutanoate
Step 1 of 2: 3-methyl-2-oxobutanoate hydroxymethyltransferase (EC 2.1.2.11). Genes: CFD26_103435 (A0A421D9Y6)
  (6R)-5,10-methylene-5,6,7,8-tetrahydrofolate + 3-methyl-2-oxobutanoate + H2O = 2-dehydropantoate + (6S)-5,6,7,8-tetrahydrofolate [RHEA:11824]

Sub-pathway: (R)-pantothenate from (R)-pantoate and beta-alanine
Step 1 of 1: pantoate--beta-alanine ligase (AMP-forming) (EC 6.3.2.1). Genes: CFD26_102150 (A0A229XJ28)
  (R)-pantoate + beta-alanine + ATP = (R)-pantothenate + AMP + diphosphate + H(+) [RHEA:10912]

Pathway: (R)-pantothenate biosynthesis (cofactor biosynthesis) in Aspergillus turcosus.
